IMP biosynthesis via salvage pathway in Zingiber officinale

Class: Purine metabolism. Proteins placed by automatic annotation (unreviewed entries).

Other members. Genes: ZIOFF_047188 (A0A8J5FXD5), ZIOFF_050372 (A0A8J5G0F4), ZIOFF_004817 (A0A8J5HTE5), ZIOFF_000280 (A0A8J5I810)
